Organism: Maribellus comscasis. Proteins placed by automatic annotation (unreviewed entries).

Sub-pathway: CDP-diacylglycerol from sn-glycerol 3-phosphate
Step 3 of 3: phosphatidate cytidylyltransferase (EC 2.7.7.41). Genes: GM418_06200 (A0A6I6K046)
  a 1,2-diacyl-sn-glycero-3-phosphate + CTP + H(+) = a CDP-1,2-diacyl-sn-glycerol + diphosphate [RHEA:16229]

Pathway: CDP-diacylglycerol biosynthesis (phospholipid metabolism) in Maribellus comscasis.
